MapMan bin: Amino acid metabolism > aspartate group amino acid biosynthesis > aspartate-derived amino acids > isoleucine > dihydroxy-acid dehydratase
Species: Manihot esculenta
Database: MapMan bin assignment (MapMan store resource 540)
Identifier: 4.2.2.8.5
Parent bin: Amino acid metabolism > aspartate group amino acid biosynthesis > aspartate-derived amino acids > isoleucine

Genes assigned to this bin (1):
- manes.03g150100
